A KEGG organism pathway
Organism: Anopheles gambiae (malaria mosquito) (Eukaryotes > Animals > Insects > Diptera)
Derived from the reference map by orthology, which does not show that the pathway is active here.

[Genes]
  1279410: uncharacterized protein LOC1279410 [K14321]
  Dbp80 (1272773): DEAD-box helicase Dbp80 [K18655; EC 5.6.2.7]
  Rae1 (1280339): protein Rae1 [K14298]
  Nup98-96 (1273613): nuclear pore complex protein Nup98-Nup96 [K14297]
  Nup214 (1279934): nuclear pore complex protein Nup214 [K14317]
  mbo (5667646): nuclear pore complex protein Nup88 [K14318]
  Nup358 (1272978): E3 SUMO-protein ligase RanBP2 [K12172; EC 2.3.2.-]
  RanGAP (5668303): ran GTPase-activating protein [K14319]
  1280569: SUMO-conjugating enzyme UBC9-A [K10577]
  lwr (1270852): SUMO-conjugating enzyme UBC9-B [K10577]
  1271745: SUMO-conjugating enzyme UBC9-A isoform X2 [K10577]
  1277365: small ubiquitin-related modifier 2 [K12160]
  1281474: small ubiquitin-related modifier 3-like [K12160]
  Nup160 (3292410): nuclear pore complex protein Nup160 homolog isoform X1 [K14303]
  Nup75 (1280349): nuclear pore complex protein Nup75 [K14304]
  Sec13 (1273855): protein SEC13 homolog [K14004]
  Nup107 (4577275): nuclear pore complex protein Nup107 [K14301]
  Nup133 (1270928): nuclear pore complex protein Nup133 [K14300]
  Nup44A (1274879): nucleoporin seh1 [K14299]
  Nup43 (1271759): nucleoporin Nup43 [K14305]
  Nup37 (1280772): nucleoporin Nup37 [K14302]
  Elys (5667750): uncharacterized protein LOC5667750 [K25129]
  Nup62 (1270979): nuclear pore glycoprotein p62 [K14306]
  Nup58 (1275631): nuclear pore complex protein Nup58 [K14307]
  Nup54 (1276703): probable nucleoporin Nup54 [K14308]
  Nup205 (1277861): nuclear pore complex protein Nup205 [K14310]
  Nup188 (1274899): nucleoporin Nup188 [K14311]
  Nup93-2 (1272828): nuclear pore complex protein Nup93-1 [K14309]
  Nup35 (1275468): nucleoporin Nup35 [K14313]
  Ndc1 (1274699): nucleoporin Ndc1 [K14315]
  Gp210 (1276934): nuclear pore membrane glycoprotein 210 [K14314]
  3290943: mucin-19 [K14316]
  Kr-h2 (1279636): Krueppel homolog 2 isoform X1 [K20724]
  Mgtor (1281420): nucleoprotein TPR isoform X1 [K09291]
  Nup153 (1272252): nuclear pore complex protein Nup153 [K14296]
  Pen (1279204): importin subunit alpha [K15043]
  Kap-alpha3 (1281905): importin subunit alpha-3 [K23583]
  Kap-alpha1 (1276102): importin subunit alpha-7 [K15042]
  Fs(2)Ket (1279333): importin subunit beta isoform X1 [K14293]
  Tnpo (1276558): transportin-1 [K18752]
  Tnpo-SR (1274240): transportin-3 isoform X2 [K15436]
  1270142: importin-4 [K20221]
  Karybeta3 (1271502): importin-5 [K20222]
  Ipo9 (1270773): importin-9 [K20224]
  cdm (1278932): importin-13 isoform X1 [K25202]
  5667046: uncharacterized protein LOC5667046 [K13151]
  Snup (4576181): snurportin-1 [K13151]
  emb (1279344): exportin-1 [K14290]
  Cse1 (1272510): exportin-2 [K18423]
  Ranbp21 (1280771): exportin-5 [K14289]
  3289647: uncharacterized protein LOC3289647 isoform X1 [K25204]
  Ranbp16 (1274681): ran-binding protein 16 [K18460]
  Ran (1269534): GTP-binding nuclear protein Ran [K07936]
  1274198: elongation factor 1-alpha 1 [K03231]
  eEF1alpha1 (1269779): elongation factor 1-alpha [K03231]
  Phax (5668240): phosphorylated adapter RNA export protein isoform X1 [K14291]
  Cbp80 (1281974): nuclear cap-binding protein subunit 1 [K12882]
  Cbp20 (3290635): nuclear cap-binding protein subunit 2 [K12883]
  Nmd3 (1276076): 60S ribosomal export protein NMD3 [K07562]
  tsu (1276975): RNA-binding protein 8A [K12876]
  mago (1278913): protein mago nashi [K12877]
  1273765: eukaryotic initiation factor 4A-III [K13025; EC 5.6.2.7]
  Bin1 (1272917): histone deacetylase complex subunit SAP18 [K14324]
  RnpS1 (1278931): RNA-binding protein with serine-rich domain 1 [K14325]
  Pnn (1279763): pinin [K13114]
  Ref1 (1270326): THO complex subunit 4 [K12881]
  Upf1 (1282033): regulator of nonsense transcripts 1 homolog [K14326; EC 5.6.2.5, 5.6.2.3]
  Upf2 (1271923): regulator of nonsense transcripts 2 [K14327]
  Upf3 (1277233): regulator of nonsense transcripts 3B [K14328]
  nxf2 (1281117): nuclear RNA export factor 2 isoform X2 [K14284]
  sbr (1269364): nuclear RNA export factor 1 [K14284]
  Nxt1 (1277746): NTF2-related export protein [K14285]
  Srrm1 (3289953): serine/arginine repetitive matrix protein 1 [K13171]
  Pym (1276603): partner of Y14 and mago [K14294]
  Hpr1 (1270873): THO complex subunit 1 [K12878]
  tho2 (1277743): THO complex subunit 2 isoform X1 [K12879]
  thoc5 (1278479): THO complex subunit 5 homolog [K13174]
  thoc6 (1276126): THO complex subunit 6 [K13175]
  thoc7 (1271605): THO complex subunit 7 homolog [K13176]
  tex (1269478): THO complex subunit 3 [K12880]

The pathway described above: Nucleocytoplasmic transport - Anopheles gambiae (malaria mosquito)
KEGG pathway aga03013
Class: Genetic Information Processing > Translation
